Folate transport and metabolism - Candidatus Haliotispira prima
KEGG pathway hpri04981
Organism: Candidatus Haliotispira prima (Prokaryotes > Bacteria > Spirochaetota > Haliotispira)
Projected from a reference pathway through KEGG orthologs, so not all of it need apply to this organism.
Only part of this genome's gene assignments is listed here.
Class: Organismal Systems > Digestive system

Genes:
- P0082_04620: thymidylate synthase [K00560; EC 2.1.1.45]
- P0082_01155: glycine hydroxymethyltransferase [K00600; EC 2.1.2.1]
